A KEGG organism pathway
Organism: Cytobacillus dafuensis (Prokaryotes > Bacteria > Bacilli > Cytobacillus)
Genes are placed on KEGG's reference pathway by orthology. The organism may not use every step.
Only part of this genome's gene assignments is listed here.

Reactions:
- NADP+ => NADPH. 6-Phospho-D-gluconate + NADP+ <=> D-Ribulose 5-phosphate + CO2 + NADPH + H+ (R01528, EC 1.1.1.44). Catalysed by 6-phosphogluconate dehydrogenase: gndA (FSZ17_15530).
- Putrescine => Spermidine. S-Adenosylmethioninamine + Putrescine <=> 5'-Methylthioadenosine + Spermidine (R01920, EC 2.5.1.16). Catalysed by spermidine synthase: speE (FSZ17_22185).
- Cadaverine => Aminopropylcadaverine. S-Adenosylmethioninamine + Cadaverine <=> 5'-Methylthioadenosine + Aminopropylcadaverine (R08359, EC 2.5.1.16). Catalysed by spermidine synthase: speE.

This pathway is Glutathione metabolism - Cytobacillus dafuensis.
KEGG pathway bda00480
Class: Metabolism > Metabolism of other amino acids
